Phospholipid metabolism in Oleiharenicola lentus

Class: Lipid metabolism. Proteins placed by automatic annotation (unreviewed entries).

Member: acyl phosphate:glycerol-3-phosphate acyltransferase (EC 2.3.1.275). Genes: plsY (ESB00_11375, A0A4Q1CBI7)
  an acyl phosphate + sn-glycerol 3-phosphate = a 1-acyl-sn-glycero-3-phosphate + phosphate [RHEA:34075]
Member: phosphate acyltransferase (EC 2.3.1.274). Genes: plsX (ESB00_13075, A0A4Q1CCH2)
  a fatty acyl-[ACP] + phosphate = an acyl phosphate + holo-[ACP] [RHEA:42292]
